Pathway: Ubiquinone and other terpenoid-quinone biosynthesis - Roseimicrobium sp. ORNL1
KEGG pathway roo00130
Organism: Roseimicrobium sp. ORNL1 (Prokaryotes > Bacteria > Verrucomicrobiota > Roseimicrobium)
Projected from a reference pathway through KEGG orthologs, so not all of it need apply to this organism.
Class: Metabolism > Metabolism of cofactors and vitamins

## Menaquinone biosynthesis, chorismate (+ polyprenyl-PP) => menaquinol (module M00116, partly present)
1) Chorismate <=> Isochorismate (R01717, EC 5.4.4.2). Catalysed by menaquinone-specific isochorismate synthase: G5S37_23825.
2) Isochorismate => 2-Succinyl-5-enolpyruvyl-6-hydroxy-3-cyclohexene-1-carboxylate. Isochorismate + 2-Oxoglutarate <=> 2-Succinyl-5-enolpyruvyl-6-hydroxy-3-cyclohexene-1-carboxylate + CO2 (R08165, EC 2.2.1.9). Catalysed by 2-succinyl-5-enolpyruvyl-6-hydroxy-3-cyclohexene-1-carboxylate synthase: menD (G5S37_23820).
3) 2-Succinyl-5-enolpyruvyl-6-hydroxy-3-cyclohexene-1-carboxylate => (1R,6R)-6-Hydroxy-2-succinylcyclohexa-2,4-diene-1-carboxylate. Reaction R08166. No gene is listed for this step.
4) (1R,6R)-6-Hydroxy-2-succinylcyclohexa-2,4-diene-1-carboxylate => 2-Succinylbenzoate. Reaction R04031. No gene is listed for this step.
5) 2-Succinylbenzoate => 2-Succinylbenzoyl-CoA. ATP + 2-Succinylbenzoate + CoA <=> AMP + Diphosphate + 2-Succinylbenzoyl-CoA (R04030, EC 6.2.1.26). Catalysed by o-succinylbenzoate---CoA ligase: G5S37_19795.
6) 2-Succinylbenzoyl-CoA <=> 1,4-Dihydroxy-2-naphthoyl-CoA. 2-Succinylbenzoyl-CoA <=> 1,4-Dihydroxy-2-naphthoyl-CoA + H2O (R07263, EC 4.1.3.36). Catalysed by naphthoate synthase: menB (G5S37_19775).
7) 1,4-Dihydroxy-2-naphthoyl-CoA => 1,4-Dihydroxy-2-naphthoate. Reaction R07262. No gene is listed for this step.
8) 1,4-Dihydroxy-2-naphthoate + all-trans-Polyprenyl diphosphate => Demethylmenaquinol. all-trans-Polyprenyl diphosphate + 1,4-Dihydroxy-2-naphthoate <=> Demethylmenaquinol + Diphosphate + CO2 (R10757, EC 2.5.1.74). Catalysed by 1,4-dihydroxy-2-naphthoate polyprenyltransferase: menA (G5S37_10015).
9) Demethylmenaquinol => Menaquinol. Demethylmenaquinol + S-Adenosyl-L-methionine <=> Menaquinol + S-Adenosyl-L-homocysteine (R09736, EC 2.1.1.163). Catalysed by demethylmenaquinone methyltransferase / 2-methoxy-6-polyprenyl-1,4-benzoquinol methylase: G5S37_06035.

## Further reactions
* 2-Methoxy-6-all-trans-polyprenyl-1,4-benzoquinol => 5-Methoxy-2-methyl-3-(all-trans-polyprenyl)benzene-1,4-diol. S-Adenosyl-L-methionine + 2-Methoxy-6-all-trans-polyprenyl-1,4-benzoquinol <=> S-Adenosyl-L-homocysteine + 5-Methoxy-2-methyl-3-(all-trans-polyprenyl)benzene-1,4-diol (R09737, EC 2.1.1.201). Catalysed by demethylmenaquinone methyltransferase / 2-methoxy-6-polyprenyl-1,4-benzoquinol methylase: G5S37_06035.
* Phylloquinone => Phylloquinol. Phylloquinone + NADH + H+ <=> Phylloquinol + NAD+ (R03816, EC 1.6.5.2). Catalysed by NAD(P)H dehydrogenase (quinone): wrbA (G5S37_31250).
* Menaquinone => Menaquinol. Menaquinone + H+ + NADH <=> Menaquinol + NAD+ (R02964, EC 1.6.5.2). Catalysed by NAD(P)H dehydrogenase (quinone): wrbA.
* 2-Polyprenyl-6-methoxy-1,4-benzoquinone + S-Adenosyl-L-methionine <=> 2-Polyprenyl-3-methyl-6-methoxy-1,4-benzoquinone + S-Adenosyl-L-homocysteine (R08774). Catalysed by demethylmenaquinone methyltransferase / 2-methoxy-6-polyprenyl-1,4-benzoquinol methylase: G5S37_06035.
